Pathway: Cationic antimicrobial peptide (CAMP) resistance - Thermomonospora curvata
KEGG pathway tcu01503
Organism: Thermomonospora curvata (Prokaryotes > Bacteria > Actinomycetota > Thermomonospora)
Derived from the reference map by orthology, which does not show that the pathway is active here.
Class: Human Diseases > Drug resistance: antimicrobial

## Genes
  Tcur_0290: cell wall hydrolase/autolysin [K01448; EC 3.5.1.28]
  Tcur_3279: peptidase S1 and S6 chymotrypsin/Hap [K04771; EC 3.4.21.107]
  Tcur_0057: Peptidylprolyl isomerase [K03767; EC 5.2.1.8]
